Amino Acid Metabolism in Bacillus wakoensis JCM 9140
Subsystem of EMBL GEMs Bacillus wakoensis JCM 9140, a genome-scale metabolic model of Bacillus wakoensis JCM 9140. It holds 6 reactions and 5 genes.
The model file names no subsystems; reactions are grouped by the subsystem or pathway that their identifiers have in BiGG, VMH, KEGG or MetaCyc, so a group may be only a fragment of its pathway.

- L-Alanine + H2O + NAD+ → H+ + NADH + Ammonium + Pyruvate in the cytosol. L-alanine dehydrogenase (EC 1.4.1.1), encoded by WP_034746220.1.
- L-Aspartate 4-semialdehyde + H+ + NADPH + Putrescine → H2O + NADP+ + Carboxyspermidine in the cytosol. Carboxyspermidine dehydrogenase (EC 1.5.1.43), encoded by WP_034746992.1.
- H+ + Carboxyspermidine → CO2 + Spermidine in the cytosol. Carboxynorspermidine decarboxylase (EC 4.1.1.96), no gene assigned.
- ATP + CoA + 4-Hydroxyphenylacetate → AMP + Diphosphate + 4 Hydroxyphenylacetyl CoA C29H42N7O18P3S in the cytosol. Phenylacetate-CoA ligase (hydroxyphenylacetate) (EC 6.2.1.-), encoded by WP_052002007.1.
- Glyceraldehyde 3-phosphate + L-Glutamine + Alpha-D-Ribose 5-phosphate → L-Glutamate + H+ + 3 H2O + Phosphate + Pyridoxal 5'-phosphate in the cytosol. Pyridoxal-5-phosphate synthase, no gene assigned.
- N2-Acetyl-L-ornithine + L-Glutamate ⇌ N-Acetyl-L-glutamate + Ornithine in the cytosol. Ornithine transacetylase (EC 2.3.1.35), encoded by WP_034743401.1 or WP_052002132.1.